Organism: Jeotgalibacillus soli. Proteins placed by automatic annotation (unreviewed entries).

Sub-pathway: phosphatidylglycerol from CDP-diacylglycerol
Step 1 of 2: CDP-diacylglycerol--glycerol-3-phosphate 1-phosphatidyltransferase (EC 2.7.8.5). Genes: KP78_24980 (A0A0C2RT88)
  a CDP-1,2-diacyl-sn-glycerol + sn-glycerol 3-phosphate = a 1,2-diacyl-sn-glycero-3-phospho-(1'-sn-glycero-3'-phosphate) + CMP + H(+) [RHEA:12593]

Pathway: phosphatidylglycerol biosynthesis (phospholipid metabolism) in Jeotgalibacillus soli.
